Lysine biosynthesis in Homoserinibacter YIM 151385

Genome GCF_027912415.1 (Actinomycetota); 11 of 12 orthologous groups present.

- MetL1, Aspartate kinase (COG0527; EC 2.7.2.4): OF852_RS08015 (WP_271118649.1, 421 aa)
- Asd, Aspartate-semialdehyde dehydrogenase (COG0136; EC 1.2.1.11): OF852_RS08010 (WP_271118648.1, 347 aa)
- DapA, 4-hydroxy-tetrahydrodipicolinate synthase (COG0329; EC 4.3.3.7): OF852_RS04805 (WP_271120667.1, 325 aa)
- DapB, 4-hydroxy-tetrahydrodipicolinate reductase (COG0289; EC 1.17.1.8): OF852_RS04845 (WP_271120675.1, 251 aa)
- DapD, Tetrahydrodipicolinate N-succinyltransferase (COG2171; EC 2.3.1.117): OF852_RS00685 (WP_271119896.1, 317 aa)
- DapF, Diaminopimelate epimerase (COG0253; EC 5.1.1.7): OF852_RS04745 (WP_271120656.1, 295 aa)
- LysA, Diaminopimelate decarboxylase (COG0019; EC 4.1.1.20): OF852_RS01450 (WP_271120040.1, 475 aa)
- ARO8, 2-aminoadipate aminotransferase (COG1167; EC 2.6.1.39): OF852_RS07180 (WP_271118494.1, 517 aa), OF852_RS10020 (WP_271119016.1, 437 aa), OF852_RS10850 (WP_271119174.1, 474 aa)
- LysX, LysW-2-aminoadipate ligase (COG0189; EC 6.3.2.43): OF852_RS07520 (WP_271118560.1, 324 aa)
- Lys2b, 2-aminoadipate reductase (COG3320; EC 1.2.1.31): OF852_RS08940 (WP_271118819.1, 764 aa)
- Saccharopine reductase, EC 1.5.1.10 (COG1748): OF852_RS08110 (WP_271118666.1, 427 aa)
Not found in this genome: AbgB (COG1473)
